MapMan bin: Solute transport > channels > mechanosensitive ion channel (MSL)
Species: Gossypium hirsutum
Database: MapMan bin assignment (PLAZA 5.0)
Identifier: 24.3.5
Parent bin: Solute transport > channels

Genes assigned to this bin (34):
- Gohir.D12G111000
- Gohir.A13G151200
- Gohir.A12G084500
- Gohir.A05G182200
- Gohir.D05G338500
- Gohir.A06G082800
- Gohir.A07G020400
- Gohir.A13G085400
- Gohir.D06G083700
- Gohir.A08G032300
- Gohir.A06G075500
- Gohir.D01G038500
- Gohir.D12G079900
- Gohir.A05G039300
- Gohir.D08G043200
- Gohir.D06G074400
- Gohir.D05G040800
- Gohir.D13G100300
- Gohir.D05G185200
- Gohir.D07G020100
- Gohir.A02G144500
- Gohir.A13G085350
- Gohir.D10G244548
- Gohir.A06G082880
- Gohir.A01G171200
- Gohir.D13G155200
- Gohir.D01G162200
- Gohir.A06G032500
- Gohir.A01G047900
- Gohir.A12G107750
- Gohir.D03G036100
- Gohir.D06G031700
- Gohir.A13G151100
- Gohir.A04G044600
